A KEGG organism pathway
Organism: Xylocopilactobacillus apis (Prokaryotes > Bacteria > Bacilli > Xylocopilactobacillus)
Derived from the reference map by orthology, which does not show that the pathway is active here.

Genes:
* KIMC2_03590: undecaprenyl-phosphate alpha-N-acetylglucosaminyl 1-phosphate transferase [K02851; EC 2.7.8.33, 2.7.8.35]
* yijG (KIMC2_05570): glycosyl transferase [K11936; EC 2.4.1.-]
* KIMC2_20920: hypothetical protein [K11936; EC 2.4.1.-]

This pathway is Exopolysaccharide biosynthesis - Xylocopilactobacillus apis.
KEGG pathway xak00543
Class: Metabolism > Glycan biosynthesis and metabolism

Extracellular polysaccharides or exopolysaccharides (EPS) are diverse macromolecules synthesized by microorganisms and secreted into the surrounding environment. Major parts of biofilms for bacterial communities are formed by exopolysaccharides, such as colonic acid, alginate, Psl polysaccharide, poly-N-acetyl-glucosamine and vibrio polysaccharide. Other examples of EPSs include amylovoran and stewartan in plant-pathogenic bacteria, as well as industrially used xanthan.
